MapMan bin: RNA processing > messenger ribonucleoparticle (mRNP) export > TREX/THO mRNP trafficking complex > regulatory mRNA export factor (SDE5)
Species: Glycine max
Database: MapMan bin assignment (PLAZA 5.0)
Identifier: 16.10.1.5
Parent bin: RNA processing > messenger ribonucleoparticle (mRNP) export > TREX/THO mRNP trafficking complex

Genes assigned to this bin (4):
- LOC100791618 (SMR domain-containing protein At5g58720)
- LOC100818723 (pheophytinase, chloroplastic)
- LOC100808122 (putative nuclear RNA export factor SDE5)
- LOC100795279 (SMR domain-containing protein At5g58720)
